FAD biosynthesis in Ehrlichia minasensis

Class: Cofactor biosynthesis. Proteins placed by automatic annotation (unreviewed entries).

Sub-pathway: FAD from FMN
Step 1 of 1: FAD synthase (EC 2.7.7.2); riboflavin kinase (EC 2.7.1.26). Genes: DRF75_02905 (A0A4Q6I9H3)
  FMN + ATP + H(+) = FAD + diphosphate [RHEA:17237]
  riboflavin + ATP = FMN + ADP + H(+) [RHEA:14357]
